Quinolate metabolism in Steinernema glaseri

Class: Secondary metabolite metabolism. Proteins placed by automatic annotation (unreviewed entries).

Member: aminocarboxymuconate-semialdehyde decarboxylase (EC 4.1.1.45). Genes: A0A1I7ZY69
  (2Z,4Z)-2-amino-3-carboxymuconate 6-semialdehyde + H(+) = 2-aminomuconate 6-semialdehyde + CO2 [RHEA:16557]
